Terpenoid backbone biosynthesis - Runella sp. SP2
KEGG pathway rup00900
Organism: Runella sp. SP2 (Prokaryotes > Bacteria > Bacteroidota > Runella)
Genes are placed on KEGG's reference pathway by orthology. The organism may not use every step.
Class: Metabolism > Metabolism of terpenoids and polyketides

Terpenoids, also known as isoprenoids, are a large class of natural products consisting of isoprene (C5) units. There are two biosynthetic pathways, the mevalonate pathway and the non-mevalonate pathway or the MEP/DOXP pathway, for the terpenoid building blocks: isopentenyl diphosphate (IPP) and dimethylallyl diphosphate (DMAPP). The action of prenyltransferases then generates higher-order building blocks: geranyl diphosphate (GPP), farsenyl diphosphate (FPP), and geranylgeranyl diphosphate (GGPP), which are the precursors of monoterpenoids (C10), sesquiterpenoids (C15), and diterpenoids (C20), respectively. Condensation of these building blocks gives rise to the precursors of sterols (C30) and carotenoids (C40). The MEP/DOXP pathway is absent in higher animals and fungi, but in green plants the MEP/DOXP and mevalonate pathways co-exist in separate cellular compartments. The MEP/DOXP pathway, operating in the plastids, is responsible for the formation of essential oil monoterpenes and linalyl acetate, some sesquiterpenes, diterpenes, and carotenoids and phytol. The mevalonate pathway, operating in the cytosol, gives rise to triterpenes, sterols, and most sesquiterpenes.

C5 isoprenoid biosynthesis, non-mevalonate pathway (module M00096, partly present):
1) D-Glyceraldehyde 3-phosphate + Pyruvate <=> 1-Deoxy-D-xylulose 5-phosphate. Pyruvate + D-Glyceraldehyde 3-phosphate <=> 1-Deoxy-D-xylulose 5-phosphate + CO2 (R05636, EC 2.2.1.7). Catalysed by 1-deoxy-D-xylulose-5-phosphate synthase: DTQ70_18040.
2) 1-Deoxy-D-xylulose 5-phosphate => 2-C-Methyl-D-erythritol 4-phosphate. 2-C-Methyl-D-erythritol 4-phosphate + NADP+ <=> 1-Deoxy-D-xylulose 5-phosphate + NADPH + H+ (R05688, EC 1.1.1.267). Catalysed by 1-deoxy-D-xylulose-5-phosphate reductoisomerase: DTQ70_13470.
3) 2-C-Methyl-D-erythritol 4-phosphate => 4-(Cytidine 5'-diphospho)-2-C-methyl-D-erythritol. 2-C-Methyl-D-erythritol 4-phosphate + CTP <=> 4-(Cytidine 5'-diphospho)-2-C-methyl-D-erythritol + Diphosphate (R05633, EC 2.7.7.60). Catalysed by 2-C-methyl-D-erythritol 4-phosphate cytidylyltransferase: DTQ70_25820.
4) 4-(Cytidine 5'-diphospho)-2-C-methyl-D-erythritol => 2-Phospho-4-(cytidine 5'-diphospho)-2-C-methyl-D-erythritol. 4-(Cytidine 5'-diphospho)-2-C-methyl-D-erythritol + ATP <=> 2-Phospho-4-(cytidine 5'-diphospho)-2-C-methyl-D-erythritol + ADP (R05634, EC 2.7.1.148). Catalysed by 4-diphosphocytidyl-2-C-methyl-D-erythritol kinase: DTQ70_04690.
5) 2-Phospho-4-(cytidine 5'-diphospho)-2-C-methyl-D-erythritol => 2-C-Methyl-D-erythritol 2,4-cyclodiphosphate. 2-Phospho-4-(cytidine 5'-diphospho)-2-C-methyl-D-erythritol <=> 2-C-Methyl-D-erythritol 2,4-cyclodiphosphate + CMP (R05637, EC 4.6.1.12). Catalysed by 2-C-methyl-D-erythritol 2,4-cyclodiphosphate synthase: DTQ70_08800.
6) 2-C-Methyl-D-erythritol 2,4-cyclodiphosphate => 1-Hydroxy-2-methyl-2-butenyl 4-diphosphate. 2-C-Methyl-D-erythritol 2,4-cyclodiphosphate + 2 Reduced ferredoxin <=> 1-Hydroxy-2-methyl-2-butenyl 4-diphosphate + H2O + 2 Oxidized ferredoxin (R08689, EC 1.17.7.1). Catalysed by (E)-4-hydroxy-3-methylbut-2-enyl-diphosphate synthase: ispG (DTQ70_14560). Alternatively: 1-Hydroxy-2-methyl-2-butenyl 4-diphosphate + H2O + Oxidized flavodoxin <=> 2-C-Methyl-D-erythritol 2,4-cyclodiphosphate + Reduced flavodoxin (R10859, EC 1.17.7.3). Catalysed by (E)-4-hydroxy-3-methylbut-2-enyl-diphosphate synthase: ispG.
7) 1-Hydroxy-2-methyl-2-butenyl 4-diphosphate => Isopentenyl diphosphate. 1-Hydroxy-2-methyl-2-butenyl 4-diphosphate + 2 Reduced ferredoxin + 2 H+ <=> Isopentenyl diphosphate + 2 Oxidized ferredoxin + H2O (R05884, EC 1.17.7.4). Catalysed by 4-hydroxy-3-methylbut-2-en-1-yl diphosphate reductase: DTQ70_20760.
8) Isopentenyl diphosphate <=> Dimethylallyl diphosphate. Reaction R01123. No gene is listed for this step.

C10-C20 isoprenoid biosynthesis, bacteria (module M00364, partly present):
1) Dimethylallyl diphosphate + Isopentenyl diphosphate => Geranyl diphosphate. Dimethylallyl diphosphate + Isopentenyl diphosphate <=> Diphosphate + Geranyl diphosphate (R01658, EC 2.5.1.1). Catalysed by geranylgeranyl diphosphate synthase, type II: DTQ70_29130.
2) Geranyl diphosphate + Isopentenyl diphosphate => trans,trans-Farnesyl diphosphate. Geranyl diphosphate + Isopentenyl diphosphate <=> Diphosphate + trans,trans-Farnesyl diphosphate (R02003, EC 2.5.1.10). Catalysed by geranylgeranyl diphosphate synthase, type II: DTQ70_29130.
3) trans,trans-Farnesyl diphosphate + Isopentenyl diphosphate => Geranylgeranyl diphosphate. trans,trans-Farnesyl diphosphate + Isopentenyl diphosphate <=> Diphosphate + Geranylgeranyl diphosphate (R02061, EC 2.5.1.29). Catalysed by geranylgeranyl diphosphate synthase, type II: DTQ70_29130.

Further reactions:
  Acetyl-CoA <=> Acetoacetyl-CoA. 2 Acetyl-CoA <=> CoA + Acetoacetyl-CoA (R00238, EC 2.3.1.9). Catalysed by acetyl-CoA C-acetyltransferase: DTQ70_24520, DTQ70_11205.
  1-Hydroxy-2-methyl-2-butenyl 4-diphosphate => Dimethylallyl diphosphate. Dimethylallyl diphosphate + 2 Oxidized ferredoxin + H2O <=> 1-Hydroxy-2-methyl-2-butenyl 4-diphosphate + 2 Reduced ferredoxin + 2 H+ (R08210, EC 1.17.7.4). Catalysed by 4-hydroxy-3-methylbut-2-en-1-yl diphosphate reductase: DTQ70_20760.
  trans,trans-Farnesyl diphosphate => di-trans,poly-cis-Undecaprenyl diphosphate. trans,trans-Farnesyl diphosphate + 8 Isopentenyl diphosphate <=> di-trans,poly-cis-Undecaprenyl diphosphate + 8 Diphosphate (R06447, EC 2.5.1.31). Catalysed by undecaprenyl diphosphate synthase: DTQ70_19875.
  trans,trans-Farnesyl diphosphate => all-trans-Octaprenyl diphosphate. trans,trans-Farnesyl diphosphate + 5 Isopentenyl diphosphate <=> all-trans-Octaprenyl diphosphate + 5 Diphosphate (R09248, EC 2.5.1.90). Catalysed by octaprenyl-diphosphate synthase: DTQ70_11735.

Compounds on the reference map, across all species:
Pyruvate; Acetyl-CoA; D-Glyceraldehyde 3-phosphate; Isopentenyl diphosphate; Dimethylallyl diphosphate; Acetoacetyl-CoA; Geranyl diphosphate; Geranylgeranyl diphosphate; (S)-3-Hydroxy-3-methylglutaryl-CoA; (R)-Mevalonate; trans,trans-Farnesyl diphosphate; (R)-5-Phosphomevalonate; (2E,6E)-Farnesol; (R)-5-Diphosphomevalonate; all-trans-Hexaprenyl diphosphate; cis-1,4-Polyisoprene; 2-trans,6-trans-Farnesal; all-trans-Nonaprenyl diphosphate; all-trans-Octaprenyl diphosphate; all-trans-Heptaprenyl diphosphate; Protein C-terminal S-farnesyl-L-cysteine; di-trans,poly-cis-Undecaprenyl diphosphate; Protein C-terminal S-farnesyl-L-cysteine methyl ester; Phytyl diphosphate; ditrans,polycis-Polyprenyl diphosphate; Polyprenol; 2-C-Methyl-D-erythritol 4-phosphate; 4-(Cytidine 5'-diphospho)-2-C-methyl-D-erythritol; 2-Phospho-4-(cytidine 5'-diphospho)-2-C-methyl-D-erythritol; 1-Deoxy-D-xylulose 5-phosphate; 2-C-Methyl-D-erythritol 2,4-cyclodiphosphate; 1-Hydroxy-2-methyl-2-butenyl 4-diphosphate; Isoprene; 2-cis,6-trans-Farnesyl diphosphate; all-trans-Decaprenyl diphosphate; trans,octacis-Decaprenyl diphosphate; Farnesylcysteine; 2-cis,6-cis-Farnesyl diphosphate; tritrans,heptacis-Undecaprenyl diphosphate; trans,polycis-Polyprenyl diphosphate; S-Farnesyl protein; trans,trans-Farnesyl phosphate; Isopentenyl phosphate; (R)-Mevalonate 3-phosphate; (R)-Mevalonate 3,5-bisphosphate; trans-Anhydromevalonate 5-phosphate

Related pathways:
  Glycolysis / Gluconeogenesis; Steroid biosynthesis; Ubiquinone and other terpenoid-quinone biosynthesis; Cysteine and methionine metabolism; Carotenoid biosynthesis
